EMBL GEMs Clostridium algidicarnis B3: Arginine and proline metabolism
Organism: Clostridium algidicarnis B3
12 reactions and 6 genes.
The model file names no subsystems; reactions are grouped by the subsystem or pathway that their identifiers have in BiGG, VMH, KEGG or MetaCyc, so a group may be only a fragment of its pathway.

1. Arginine decarboxylase (ARGDC), EC 4.1.1.19
   L-Arginine + H+ => Agmatine + CO2  (cytosol)
   Genes: BV55_RS0103840 [WP_029451467_1] or BV55_RS0113025 [WP_029453247_1]

2. Ornithine carbamoyltransferase (OCBT), EC 2.1.3.3
   Carbamoyl phosphate + Ornithine <=> L-Citrulline + H+ + Phosphate  (cytosol)
   Genes: argF [WP_029453374_1]

3. Ornithine Decarboxylase (ORNDC), EC 4.1.1.17
   H+ + Ornithine => CO2 + Putrescine  (cytosol)
   Genes: BV55_RS0103840 [WP_029451467_1] or BV55_RS0113025 [WP_029453247_1]

4. Putrescine Transaminase (PTRCTA), EC 2.6.1.82
   2-Oxoglutarate + Putrescine => 4-Aminobutanal + L-Glutamate  (cytosol)

5. Aminobutyraldehyde dehydrogenase (ABUTD), EC 1.2.1.3
   4-Aminobutanal + H2O + NAD+ => 4-Aminobutanoate + 2 H+ + NADH  (cytosol)
   Genes: BV55_RS0102135 [WP_029451081_1]

6. 4-aminobutyrate transaminase (ABTA), EC 2.6.1.19
   4-Aminobutanoate + 2-Oxoglutarate => L-Glutamate + Succinic semialdehyde  (cytosol)

7. Succinate-semialdehyde dehydrogenase (NAD) (SSALx), EC 1.2.1.24
   H2O + NAD+ + Succinic semialdehyde => 2 H+ + NADH + Succinate  (cytosol)
   Genes: BV55_RS0104470 [WP_029451599_1]

8. Succinate-semialdehyde dehydrogenase (NADP) (SSALy), EC 1.2.1.79
   H2O + NADP+ + Succinic semialdehyde => 2 H+ + NADPH + Succinate  (cytosol)
   Genes: BV55_RS0104470 [WP_029451599_1]

9. Ornithine transaminase (ORNTA), EC 2.6.1.13
   2-Oxoglutarate + Ornithine => L-Glutamate + L-Glutamate 5-semialdehyde  (cytosol)

10. L-glutamate 5-semialdehyde dehydratase (spontaneous) (G5SADs)
   L-Glutamate 5-semialdehyde => 1-Pyrroline-5-carboxylate + H+ + H2O  (cytosol)
   Genes: none (spontaneous)

11. Pyrroline-5-carboxylate reductase (P5CR), EC 1.5.1.2
   1-Pyrroline-5-carboxylate + 2 H+ + NADPH => NADP+ + L-Proline  (cytosol)
   Genes: proC [WP_029452370_1]

12. Pyrroline-5-carboxylate reductase(nadh) (P5CRx), EC 1.5.99.8
   1-Pyrroline-5-carboxylate + 2 H+ + NADH => NAD+ + L-Proline  (cytosol)
   Genes: proC [WP_029452370_1]

Genes: BV55_RS0102135, BV55_RS0103840, BV55_RS0113025, argF, proC, BV55_RS0104470